# Nucleotide excision repair - Sulfuricaulis limicola
KEGG pathway slim03420
Organism: Sulfuricaulis limicola (Prokaryotes > Bacteria > other Gammaproteobacteria > Sulfuricaulis)
Projected from a reference pathway through KEGG orthologs, so not all of it need apply to this organism.
Class: Genetic Information Processing > Replication and repair

## Genes
SCL_1238: transcription-repair coupling factor [K03723; EC 5.6.2.4]
SCL_2269: excinuclease ABC subunit A [K03701]
SCL_1505: excinuclease ABC subunit B [K03702]
SCL_1459: excinuclease ABC subunit C [K03703]
SCL_0262: DNA helicase UvrD [K03657; EC 5.6.2.4]
SCL_2783: DNA-dependent helicase [K03657; EC 5.6.2.4]
SCL_2771: DNA polymerase I [K02335; EC 2.7.7.7]
SCL_1027: NAD-dependent DNA ligase LigA [K01972; EC 6.5.1.2]
